# Progesterone-mediated oocyte maturation - Thamnophis sirtalis (common garter snake)
KEGG pathway tsr04914
Organism: Thamnophis sirtalis (common garter snake) (Eukaryotes > Animals > Reptiles > Squamata)
Projected from a reference pathway through KEGG orthologs, so not all of it need apply to this organism.
Only part of this genome's gene assignments is listed here.
Class: Organismal Systems > Endocrine system

## Interactions and regulation (reference wiring, genes placed by orthology)
SPDYA/SPDYC activates CDK1 and CDK2.
Progesterone activates PGR.
PGR activates PIK3CA group (PIK3CA, PIK3CB, PIK3R1, PIK3R3, PIK3R2) and MAPK8 group (MAPK8, MAPK10, MAPK9, MAPK14, MAPK13, MAPK12, MAPK11).
GNAI2/GNAI1/GNAI3 inhibits ADCY1 group (ADCY1, ADCY2, ADCY3, ADCY4, ADCY5, ADCY7, ADCY9, 106539925 [ADCY6], 106542281 [ADCY8]).
ADCY1 group is linked to PRKACA/PRKACB via 3',5'-Cyclic AMP.
AURKA activates CPEB4/CPEB3/106547835 [CPEB] by phosphorylation.
HSP90AA1/HSP90AB1 activates MOS.
MOS activates MAP2K1 by phosphorylation.
MAP2K1 activates MAPK3/MAPK1 by phosphorylation.
MAPK3/MAPK1 activates RPS6KA3/RPS6KA1/RPS6KA2 by phosphorylation.
RPS6KA3/RPS6KA1/RPS6KA2 activates BUB1 by phosphorylation.
RPS6KA3/RPS6KA1/RPS6KA2 inhibits 106555558 [PKMYT] by phosphorylation.
106555558 [PKMYT] inhibits CDK1 by phosphorylation.
BUB1 acts indirectly on MAD2L1/MAD2L2.
MAD2L1/MAD2L2 inhibits FZR1.
FZR1 acts indirectly on ANAPC1 group (ANAPC1, ANAPC2, CDC27, ANAPC4, ANAPC5, CDC16, CDC23, ANAPC10, ANAPC11, ANAPC13, ANAPC15).
PLK1 activates CDC25C/CDC25A by phosphorylation.
CDC25C/CDC25A activates CDK1 by dephosphorylation.
INS activates IGF1R/106555187 [IGF1R].
IGF1R/106555187 [IGF1R] acts indirectly on PIK3CA group and KRAS/106538715 [KRAS].
PIK3CA group is linked to AKT1/AKT2/AKT3 via Phosphatidylinositol-3,4,5-trisphosphate/1-Phosphatidyl-1D-myo-inositol 3,4-bisphosphate.
AKT1/AKT2/AKT3 activates PDE3B by phosphorylation.
KRAS/106538715 [KRAS] activates BRAF/RAF1/ARAF.
IGF1/106543552 [IGF1] activates IGF1R/106555187 [IGF1R].
CCNB1 binds CDK1.

## Genes
PIK3CA (106541175): phosphatidylinositol 4,5-bisphosphate 3-kinase catalytic subunit alpha isoform [K00922; EC 2.7.1.153]
PIK3CB (106545691): phosphatidylinositol 4,5-bisphosphate 3-kinase catalytic subunit beta isoform [K00922; EC 2.7.1.153]
CDK1 (106549230): cyclin-dependent kinase 1 [K02087; EC 2.7.11.22, 2.7.11.23]
BUB1 (106544504): mitotic checkpoint serine\/threonine-protein kinase BUB1 [K02178; EC 2.7.11.1]
CDK2 (106539726): cyclin-dependent kinase 2 [K02206; EC 2.7.11.22]
MAD2L1 (106552770): mitotic spindle assembly checkpoint protein MAD2 [K02537]
CPEB4 (106539100): cytoplasmic polyadenylation element-binding protein 4 isoform X1 [K02602]
CPEB3 (106539439): cytoplasmic polyadenylation element-binding protein 3 [K02602]
106547835: cytoplasmic polyadenylation element-binding protein 1-like [K02602]
PIK3R1 (106538977): phosphatidylinositol 3-kinase regulatory subunit alpha isoform X1 [K02649]
PIK3R3 (106543200): phosphatidylinositol 3-kinase regulatory subunit gamma [K02649]
PIK3R2 (106552169): phosphoinositide-3-kinase regulatory subunit alpha/beta/delta [K02649]
ANAPC1 (106538001): anaphase-promoting complex subunit 1 isoform X1 [K03348]
ANAPC2 (106541983): anaphase-promoting complex subunit 2 [K03349]
CDC27 (106556911): cell division cycle protein 27 homolog isoform X1 [K03350]
ANAPC4 (106540312): anaphase-promoting complex subunit 4 [K03351]
ANAPC5 (106555931): anaphase-promoting complex subunit 5-like [K03352]
CDC16 (106546008): cell division cycle protein 16 homolog isoform X1 [K03353]
CDC23 (106545410): cell division cycle protein 23 homolog isoform X1 [K03355]
ANAPC10 (106548618): anaphase-promoting complex subunit 10 isoform X1 [K03357]
ANAPC11 (106544967): anaphase-promoting complex subunit 11 [K03358]
FZR1 (106548646): fizzy-related protein homolog [K03364]
HSP90AA1 (106538122): heat shock protein HSP 90-alpha [K04079]
HSP90AB1 (106539342): heat shock protein HSP 90-beta [K04079]
PRKACA (106544707): cAMP-dependent protein kinase catalytic subunit alpha-like [K04345; EC 2.7.11.11]
PRKACB (106555867): cAMP-dependent protein kinase catalytic subunit beta isoform X1 [K04345; EC 2.7.11.11]
BRAF (106550529): serine/threonine-protein kinase B-raf isoform X1 [K04365; EC 2.7.11.1]
RAF1 (106541257): RAF proto-oncogene serine\/threonine-protein kinase-like [K04366; EC 2.7.11.1]
RAF1 (106542299): RAF proto-oncogene serine/threonine-protein kinase [K04366; EC 2.7.11.1]
MOS (106552768): proto-oncogene serine/threonine-protein kinase mos [K04367; EC 2.7.11.1]
MAP2K1 (106549118): dual specificity mitogen-activated protein kinase kinase 1 [K04368; EC 2.7.12.2]
MAPK3 (106539801): mitogen-activated protein kinase 1-like [K04371; EC 2.7.11.24]
MAPK1 (106554657): mitogen-activated protein kinase 1 [K04371; EC 2.7.11.24]
RPS6KA3 (106541750): ribosomal protein S6 kinase alpha-3 [K04373; EC 2.7.11.1]
RPS6KA1 (106546185): ribosomal protein S6 kinase alpha-1 [K04373; EC 2.7.11.1]
RPS6KA3 (106553190): ribosomal protein S6 kinase alpha-3 isoform X1 [K04373; EC 2.7.11.1]
RPS6KA2 (106556931): ribosomal protein S6 kinase alpha-2 [K04373; EC 2.7.11.1]
MAPK8 (106539258): mitogen-activated protein kinase 8 isoform X1 [K04440; EC 2.7.11.24]
MAPK10 (106547350): mitogen-activated protein kinase 10 isoform X1 [K04440; EC 2.7.11.24]
MAPK9 (106550161): mitogen-activated protein kinase 9 isoform X1 [K04440; EC 2.7.11.24]
MAPK14 (106539166): mitogen-activated protein kinase 14 isoform X1 [K04441; EC 2.7.11.24]
MAPK13 (106539167): mitogen-activated protein kinase 13 [K04441; EC 2.7.11.24]
MAPK12 (106539876): mitogen-activated protein kinase 12 isoform X1 [K04441; EC 2.7.11.24]
MAPK11 (106556039): mitogen-activated protein kinase 11-like [K04441; EC 2.7.11.24]
AKT1 (106541029): RAC-alpha serine\/threonine-protein kinase [K04456; EC 2.7.11.1]
AKT2 (106541072): RAC-beta serine/threonine-protein kinase [K04456; EC 2.7.11.1]
AKT3 (106541379): RAC-gamma serine/threonine-protein kinase [K04456; EC 2.7.11.1]
INS (106547000): insulin [K04526]
GNAI2 (106539143): guanine nucleotide-binding protein G(i) subunit alpha-2 [K04630]
GNAI1 (106543690): guanine nucleotide-binding protein G(i) subunit alpha-1 [K04630]
GNAI3 (106556950): guanine nucleotide-binding protein G(k) subunit alpha [K04630]
IGF1R (106545511): insulin-like growth factor 1 receptor [K05087; EC 2.7.10.1]
106555187: insulin-like growth factor 1 receptor [K05087; EC 2.7.10.1]
IGF1 (106542973): insulin-like growth factor 1 [K05459]
106543552: insulin-like growth factor 1 [K05459]
CDC25C (106545415): M-phase inducer phosphatase 3 isoform X1 [K05867; EC 3.1.3.48]
CCNB1 (106551525): G2/mitotic-specific cyclin-B1 [K05868]
CCNA1 (106545909): cyclin-A1 [K06627]
CCNA2 (106549539): cyclin-A2 [K06627]
PLK1 (106553451): serine\/threonine-protein kinase PLK1 [K06631; EC 2.7.11.21]
106555558: LOW QUALITY PROTEIN: uncharacterized protein LOC106555558 [K06633; EC 2.7.11.1]
CDC25A (106549893): M-phase inducer phosphatase 1 isoform X1 [K06645; EC 3.1.3.48]
106538715: GTPase KRas [K07827]
KRAS (106556456): GTPase KRas [K07827]
ADCY1 (106543976): adenylate cyclase type 1 [K08041; EC 4.6.1.1]
ADCY2 (106545186): adenylate cyclase type 2-like isoform X1 [K08042; EC 4.6.1.1]
ADCY3 (106555200): adenylate cyclase type 3 [K08043; EC 4.6.1.1]
ADCY4 (106549385): adenylate cyclase type 4 [K08044; EC 4.6.1.1]
ADCY5 (106553086): adenylate cyclase type 5 isoform X1 [K08045; EC 4.6.1.1]
106539925: adenylate cyclase type 6-like [K08046; EC 4.6.1.1]
ADCY7 (106554339): adenylate cyclase type 7 [K08047; EC 4.6.1.1]
106542281: adenylate cyclase type 8 [K08048; EC 4.6.1.1]
ADCY9 (106551564): adenylate cyclase type 9 [K08049; EC 4.6.1.1]
PGR (106538080): progesterone receptor-like [K08556]
SPDYA (106538241): speedy [K08694]
SPDYC (106553712): speedy [K08694]
STK10 (106549960): serine\/threonine-protein kinase 10 [K08837; EC 2.7.11.1]
ARAF (106553001): serine\/threonine-protein kinase A-Raf-like [K08845; EC 2.7.11.1]
KIF22 (106544767): kinesin family member 22 [K10403]
AURKA (106547213): aurora kinase A [K11481; EC 2.7.11.1]
ANAPC13 (106539248): anaphase-promoting complex subunit 13 [K12456]
PDE3B (106547323): cGMP-inhibited 3',5'-cyclic phosphodiesterase B [K13296; EC 3.1.4.17]
MAD2L2 (106538131): mitotic spindle assembly checkpoint protein MAD2B [K13728]
CCNB3 (106538994): G2/mitotic-specific cyclin-B3 [K21771]
ANAPC15 (106552178): anaphase-promoting complex subunit 15 [K25228]
